MapMan bin: Protein modification > targeting peptide maturation > endomembrane system > gamma secretase complex > component APH1
Species: Durio zibethinus
Database: MapMan bin assignment (PLAZA 5.0)
Identifier: 18.11.1.5.4
Parent bin: Protein modification > targeting peptide maturation > endomembrane system > gamma secretase complex

Genes assigned to this bin (2):
- Duzib268G1074
- Duzib212G0958
